A KEGG organism pathway
Organism: Andreesenella acetica (Prokaryotes > Bacteria > Clostridia > Andreesenella)
Genes are placed on KEGG's reference pathway by orthology. The organism may not use every step.

[Interactions and regulation (reference wiring, genes placed by orthology)]
- Key: -> activation, -| inhibition, => induced expression, =| repressed expression, --- binding, -+- dissociation, ..> indirect effect, -/- lost interaction, ... state change.
- vanR1 => vanY; vanA; vanTG

[Genes]
- vanR1 (CACET_c25500): regulatory protein VanR [K18349]
- ddl (CACET_c36960): D-alanine--D-alanine ligase Ddl [K01921; EC 6.3.2.4]
- alr (CACET_c33200): alanine racemase Alr [K01775; EC 5.1.1.1]
- murF (CACET_c21830): UDP-N-acetylmuramoyl-tripeptide--D-alanyl-D-alanine ligase MurF [K01929; EC 6.3.2.10]
- mraY (CACET_c21820): phospho-N-acetylmuramoyl-pentapeptide-transferase MraY [K01000; EC 2.7.8.13]
- murG (CACET_c21790): UDP-N-acetylglucosamine--N-acetylmuramyl-(pentapeptide) pyrophosphoryl-undecaprenol N-acetylglucosamine transferase MurG [K02563; EC 2.4.1.227]
- vanY (CACET_c25470): D-alanyl-D-alanine carboxypeptidase VanY [K18866; EC 3.4.13.22, 3.4.17.14]
- vanA (CACET_c25480): vancomycin/teicoplanin A-type resistance protein VanA [K18856; EC 6.3.2.35]
- vanTG (CACET_c25460): amino-acid racemase [K18348; EC 5.1.1.18, 5.1.1.1]

The pathway described above: Vancomycin resistance - Andreesenella acetica
KEGG pathway cace01502
Class: Human Diseases > Drug resistance: antimicrobial

Vancomycin (VCM) is a glycopeptide antibiotic agent that inhibits the synthesis of peptidolgycan in the production of bacterial cell walls. It is active in most Gram-positive bacteria and acts by binding to the D-Ala-D-Ala C-terminus of pentapeptide, thus blocking the addition of subunits to the peptidoglycan backbone. The resistance to VCM was first described among enterococci in the late 1980s in Europe. Subsequently, vancomycin-resistant enteococci (VRE) have been observed in many countries. The genes encoding resistance are carried on plasmids that can tranfer themselves from cell to cell and on tranponsons that can jump from plamids to the chromosome. Up to now, at least six resistance operon types are characterized, namely VanA, VanB, VanC, VanD, VanE and VanG. The VanA and VanB operons are detected on plasmids or in the chromosome, whereas the rest are found in the chromosome. In addition, Streptomyces, which is non-pathogenic, non-glycopeptide-producing actinomycete, also shows high-level resistance to VCM. In Streptomyces, novel genes (vanK and vanJ) are characterized with no counterparts found in the resistance clusters of pathogenic bacteria. The expression of vancomycin resistance pathway is induced by the VanS-VanR two component system, and D-Ala-D-Lac or D-Ala-D-Ser dipsipeptides are formed in place of D-Ala-D-Ala dipeptide. Thus, VCM cannot bind to pentadepsipeptide[D-Lac] or pentadepsipeptide[D-Ser]. The D-Ala-D-Lac variation shows high levels of resistance to VCM, especially in VanA type, wheras the D-Ala-D-Ser variation shows low levels of resistance. The modified pepidoglycan can interact with cross-linking enzymes (PBPs), thus cell wall is successfully formed.

[Modules complete in this genome]
- Vancomycin resistance, D-Ala-D-Ser type (M00652)
